# Butanoate metabolism - Vibrio natriegens
KEGG pathway vna00650
Organism: Vibrio natriegens (Prokaryotes > Bacteria > other Gammaproteobacteria > Vibrio)
Genes are placed on KEGG's reference pathway by orthology. The organism may not use every step.
Only part of this genome's gene assignments is listed here.
Class: Metabolism > Carbohydrate metabolism

GABA (gamma-Aminobutyrate) shunt (module M00027, partly present):
1) L-Glutamate => 4-Aminobutanoate. Reaction R00261.
2) 4-Aminobutanoate <=> Succinate semialdehyde. 4-Aminobutanoate + 2-Oxoglutarate <=> Succinate semialdehyde + L-Glutamate (R01648, EC 2.6.1.19). Catalysed by 4-aminobutyrate aminotransferase / (S)-3-amino-2-methylpropionate transaminase / 5-aminovalerate transaminase: PN96_05015, PN96_22200, PN96_22895. Alternatively: 4-Aminobutanoate + Pyruvate <=> Succinate semialdehyde + L-Alanine (R10178, EC 2.6.1.96). Catalysed by 4-aminobutyrate---pyruvate transaminase: PN96_21685.
3) Succinate semialdehyde => Succinate. Succinate semialdehyde + NAD+ + H2O <=> Succinate + NADH + H+ (R00713, EC 1.2.1.16). Catalysed by succinate-semialdehyde dehydrogenase / glutarate-semialdehyde dehydrogenase: gabD (PN96_05010), gabD (PN96_22225), gabD (PN96_22900). Alternatively: Succinate semialdehyde + NADP+ + H2O <=> Succinate + NADPH + H+ (R00714, EC 1.2.1.16, 1.2.1.79). Catalysed by succinate-semialdehyde dehydrogenase / glutarate-semialdehyde dehydrogenase: gabD.

Further reactions:
- Acetyl-CoA <=> Acetoacetyl-CoA. 2 Acetyl-CoA <=> CoA + Acetoacetyl-CoA (R00238, EC 2.3.1.9). Catalysed by acetyl-CoA C-acetyltransferase: PN96_18050, PN96_19050, PN96_21465.
- (S)-3-Hydroxy-3-methylglutaryl-CoA => Acetoacetate + Acetyl-CoA. (S)-3-Hydroxy-3-methylglutaryl-CoA <=> Acetyl-CoA + Acetoacetate (R01360, EC 4.1.3.4). Catalysed by hydroxymethylglutaryl-CoA lyase: PN96_19020, PN96_21490.
- Acetoacetate => Acetoacetyl-CoA. ATP + Acetoacetate + CoA <=> AMP + Diphosphate + Acetoacetyl-CoA (R01357, EC 6.2.1.16). Catalysed by acetoacetyl-CoA synthetase: PN96_22480.
- Succinate <=> Fumarate. Quinone + Succinate <=> Hydroquinone + Fumarate (R02164, EC 1.3.5.1). Catalysed by succinate dehydrogenase flavoprotein subunit: sdhA (PN96_09290); succinate dehydrogenase iron-sulfur subunit: sdhB (PN96_09285); succinate dehydrogenase membrane anchor subunit: sdhD (PN96_09295); succinate dehydrogenase flavoprotein subunit: PN96_14385; succinate dehydrogenase iron-sulfur subunit: PN96_14380.
- Pyruvate => Acetyl-CoA. Acetyl-CoA + Formate <=> CoA + Pyruvate (R00212, EC 2.3.1.54). Catalysed by formate C-acetyltransferase: PN96_08455.
- Pyruvate => (S)-2-Acetolactate. (S)-2-Acetolactate + CO2 <=> 2 Pyruvate (R00226, EC 2.2.1.6). Catalysed by acetolactate synthase I/II/III large subunit: PN96_11565, PN96_13470; acetolactate synthase I/III small subunit: ilvH (PN96_11560); acetolactate synthase II small subunit: PN96_13465.
- (R)-Acetoin <=> (R,R)-Butane-2,3-diol. (R,R)-Butane-2,3-diol + NAD+ <=> (R)-Acetoin + NADH + H+ (R02946, EC 1.1.1.4). Catalysed by (R,R)-butanediol dehydrogenase / meso-butanediol dehydrogenase / diacetyl reductase: PN96_17710.
- Diacetyl => (R)-Acetoin. (R)-Acetoin + NAD+ <=> Diacetyl + NADH + H+ (R02855, EC 1.1.1.303). Catalysed by (R,R)-butanediol dehydrogenase / meso-butanediol dehydrogenase / diacetyl reductase: PN96_17710.
- Butanal => Butanoyl-CoA. Butanal + CoA + NAD+ <=> Butanoyl-CoA + NADH + H+ (R01172, EC 1.2.1.10). Catalysed by acetaldehyde dehydrogenase / alcohol dehydrogenase: PN96_03185, PN96_04715; acetaldehyde dehydrogenase: PN96_06255.
- Crotonoyl-CoA => Butanoyl-CoA. Butanoyl-CoA + NAD+ <=> Crotonoyl-CoA + NADH + H+ (R01171, EC 1.3.1.44). Catalysed by enoyl-[acyl-carrier protein] reductase / trans-2-enoyl-CoA reductase (NAD+): PN96_07415, PN96_20660.
- Crotonoyl-CoA <=> (S)-3-Hydroxybutanoyl-CoA. (S)-3-Hydroxybutanoyl-CoA <=> Crotonoyl-CoA + H2O (R03026, EC 4.2.1.17). Catalysed by enoyl-CoA hydratase: PN96_18680; 3-hydroxyacyl-CoA dehydrogenase / enoyl-CoA hydratase / 3-hydroxybutyryl-CoA epimerase: fadJ (PN96_02805); 3-hydroxyacyl-CoA dehydrogenase / enoyl-CoA hydratase / 3-hydroxybutyryl-CoA epimerase / enoyl-CoA isomerase: fadB (PN96_13240).
- (S)-3-Hydroxybutanoyl-CoA <=> Acetoacetyl-CoA. (S)-3-Hydroxybutanoyl-CoA + NAD+ <=> Acetoacetyl-CoA + NADH + H+ (R01975, EC 1.1.1.35). Catalysed by 3-hydroxyacyl-CoA dehydrogenase / enoyl-CoA hydratase / 3-hydroxybutyryl-CoA epimerase: fadJ; 3-hydroxyacyl-CoA dehydrogenase / enoyl-CoA hydratase / 3-hydroxybutyryl-CoA epimerase / enoyl-CoA isomerase: fadB.
- (S)-3-Hydroxybutanoyl-CoA <=> Acetoacetyl-CoA. (S)-3-Hydroxybutanoyl-CoA + NADP+ <=> Acetoacetyl-CoA + NADPH + H+ (R01976, EC 1.1.1.157). Catalysed by 3-hydroxybutyryl-CoA dehydrogenase: PN96_18690.
- (S)-3-Hydroxybutanoyl-CoA <=> (R)-3-Hydroxybutanoyl-CoA (R03276, EC 5.1.2.3). Catalysed by 3-hydroxyacyl-CoA dehydrogenase / enoyl-CoA hydratase / 3-hydroxybutyryl-CoA epimerase: fadJ; 3-hydroxyacyl-CoA dehydrogenase / enoyl-CoA hydratase / 3-hydroxybutyryl-CoA epimerase / enoyl-CoA isomerase: fadB.
- (R)-3-Hydroxybutanoyl-CoA <=> Acetoacetyl-CoA. (R)-3-Hydroxybutanoyl-CoA + NADP+ <=> Acetoacetyl-CoA + NADPH + H+ (R01977, EC 1.1.1.36). Catalysed by acetoacetyl-CoA reductase: PN96_18045.
- (R)-3-Hydroxybutanoyl-CoA <=> Poly-beta-hydroxybutyrate. n (R)-3-Hydroxybutanoyl-CoA <=> Poly-beta-hydroxybutyrate + n CoA (R04254, EC 2.3.1.304). Catalysed by poly[(R)-3-hydroxyalkanoate] polymerase subunit PhaC: PN96_18060.
- (R)-3-((R)-3-Hydroxybutanoyloxy)butanoate <=> (R)-3-Hydroxybutanoate. (R)-3-((R)-3-Hydroxybutanoyloxy)butanoate + H2O <=> 2 (R)-3-Hydroxybutanoate (R00048, EC 3.1.1.22). Catalysed by hydroxybutyrate-dimer hydrolase: PN96_21190.
- 2-Hydroxyglutarate <=> 2-Hydroxyglutaryl-CoA. Acetyl-CoA + 2-Hydroxyglutarate <=> Acetate + 2-Hydroxyglutaryl-CoA (R04000, EC 2.8.3.12). Catalysed by glutaconate CoA-transferase, subunit A: PN96_18325; glutaconate CoA-transferase, subunit B: PN96_18320.
- Glutaconyl-1-CoA => Crotonoyl-CoA. Glutaconyl-1-CoA <=> Crotonoyl-CoA + CO2 (R03028, EC 1.3.8.6, 7.2.4.5). Catalysed by carboxybiotin decarboxylase: PN96_01215.
- meso-2,3-Butanediol <=> (S)-Acetoin. meso-2,3-Butanediol + NAD+ <=> (S)-Acetoin + NADH + H+ (R10504, EC 1.1.1.-). Catalysed by (R,R)-butanediol dehydrogenase / meso-butanediol dehydrogenase / diacetyl reductase: PN96_17710.
